Organism: Rhinopithecus roxellana. Proteins placed by automatic annotation (unreviewed entries).

Sub-pathway: dopamine from L-tyrosine
Step 1 of 2: tyrosine 3-monooxygenase (EC 1.14.16.2). Genes: TH (A0A2K6RK40)
  (6R)-L-erythro-5,6,7,8-tetrahydrobiopterin + L-tyrosine + O2 = (4aS,6R)-4a-hydroxy-L-erythro-5,6,7,8-tetrahydrobiopterin + L-dopa [RHEA:18201]

Pathway: dopamine biosynthesis (catecholamine biosynthesis) in Rhinopithecus roxellana.
